Folate biosynthesis in unclassified Blautia (metagenomic species pangenome msp_0272)
Subsystem of Gut microbiome atlas model msp_0272, a genome-scale metabolic model of unclassified Blautia (metagenomic species pangenome msp_0272). It holds 14 reactions.
The model file names no subsystems; reactions are grouped by the subsystem or pathway that their identifiers have in BiGG, VMH, KEGG or MetaCyc, so a group may be only a fragment of its pathway.

- H2O + GTP => Formamidopyrimidine nucleoside triphosphate in the cytosol. GTP 7,8-8,9-dihydrolase (EC 3.5.4.16), no gene assigned.
- H2O + Formamidopyrimidine nucleoside triphosphate <=> Formate + H+ + 2,5-Diaminopyrimidine nucleoside triphosphate in the cytosol. Formamidopyrimidine nucleoside triphosphate 7,8-8,9-dihydrolase (EC 3.5.4.16), no gene assigned.
- 2,5-Diaminopyrimidine nucleoside triphosphate <=> 2,5-Diamino-6-(5'-triphosphoryl-3',4'-trihydroxy-2'-oxopentyl)- amino-4-oxopyrimidine in the cytosol. GTP 7,8-8,9-dihydrolase (EC 3.5.4.16, 6.-.-.-), no gene assigned.
- 2,5-Diamino-6-(5'-triphosphoryl-3',4'-trihydroxy-2'-oxopentyl)- amino-4-oxopyrimidine => H2O + 7,8-Dihydroneopterin 3'-triphosphate in the cytosol. 2-Amino-4-hydroxy-6-(erythro-1,2,3-trihydroxypropyl) (EC 3.5.4.16), no gene assigned.
- 7,8-Dihydroneopterin 3'-triphosphate <=> H+ + Triphosphate + 6-Pyruvoyltetrahydropterin in the cytosol. 2-Amino-4-hydroxy-6-(erythro-1,2,3-trihydroxypropyl) (EC 4.2.3.12), no gene assigned.
- 3 H2O + 7,8-Dihydroneopterin 3'-triphosphate => 3 Phosphate + 3 H+ + Dihydroneopterin in the cytosol. 2-Amino-4-hydroxy-6-(erythro-1,2,3-trihydroxypropyl) (EC 3.1.3.1), no gene assigned.
- Dihydroneopterin <=> Glycolaldehyde + 6-hydroxymethyl dihydropterin in the cytosol. 2-Amino-4-hydroxy-6-(D-erythro-1,2,3-trihydroxypropyl)-7,8- (EC 4.1.2.25), no gene assigned.
- ABEE + 6-hydroxymethyl dihydropterin => H2O + Dihydropteroate in the cytosol. 2-Amino-4-hydroxy-6-hydroxymethyl-7,8-dihydropteridine:4- (EC 2.5.1.15), no gene assigned.
- ATP + L-Glutamate + Dihydropteroate => ADP + Phosphate + H+ + Dihydrofolate in the cytosol. 7,8-dihydropteroate:L-glutamate ligase (ADP-forming) (EC 6.3.2.12, 6.3.2.17), no gene assigned.
- ATP + 6-hydroxymethyl dihydropterin => AMP + 2-Amino-4-hydroxy-6-hydroxymethyl-7-8-dihydropteridinediphosphate in the cytosol. ATP:2-amino-4-hydroxy-6-hydroxymethyl-7,8-dihydropteridine (EC 2.7.6.3), no gene assigned.
- ABEE + 2-Amino-4-hydroxy-6-hydroxymethyl-7-8-dihydropteridinediphosphate => PPi + Dihydropteroate in the cytosol. 2-Amino-4-hydroxy-6-hydroxymethyl-7,8-dihydropteridine- (EC 2.5.1.15), no gene assigned.
- L-Glutamine + Chorismate => L-Glutamate + ADC in the cytosol. chorismate:L-glutamine aminotransferase (EC 2.6.1.85), no gene assigned.
- ATP + L-Glutamate + Tetrahydrofolate => ADP + Phosphate + H+ + THF-L-glutamate in the cytosol. Tetrahydrofolate:L-glutamate gamma-ligase (ADP-forming) (EC 6.3.2.17), no gene assigned.
- ADC => Pyruvate + H+ + ABEE in the cytosol. 4-amino-4-deoxychorismate pyruvate-lyase (EC 4.1.3.38), no gene assigned.